One subsystem of EMBL GEMs Corynebacterium bovis DSM 20582 CIP 54 80, a genome-scale metabolic model of Corynebacterium bovis DSM 20582 CIP 54 80: 3 reactions and 3 genes.
The model file names no subsystems; reactions are grouped by the subsystem or pathway that their identifiers have in BiGG, VMH, KEGG or MetaCyc, so a group may be only a fragment of its pathway.

- H2O + Two linked disacharide pentapeptide and tetrapeptide murein units (uncrosslinked, middle of chain) => D-Alanine + Two linked disacharide tetrapeptide murein units (uncrosslinked, middle of chain) in the periplasm. Murein D,D-carboxypeptidase (murein5p4p) (periplasm) (EC 3.4.16.4), encoded by WP_083826113.1.
- 2 Undecaprenyl-diphospho-N-acetylmuramoyl-(N-acetylglucosamine)-L-ala-D-glu-meso-2,6-diaminopimeloyl-D-ala-D-ala [cytosol] => 2 H+ [cytosol] + 2 Undecaprenyl diphosphate [cytosol] + Two linked disacharide pentapeptide murein units (uncrosslinked, middle of chain) [periplasm]. Murein polymerizing transglycosylase, encoded by WP_029157779.1.
- Two linked disacharide pentapeptide murein units (uncrosslinked, middle of chain) => D-Alanine + Two disacharide linked murein units, pentapeptide crosslinked tetrapeptide (A2pm->D-ala) (middle of chain) in the periplasm. Murein crosslinking transpeptidase 1A:(A2pm->D-ala) (periplasm), encoded by CXF46_RS09020 [WP_010273836_1] or WP_029157779.1.

Subsystem: Murein Biosynthesis